Pathway: Lysosome - Mercenaria mercenaria (northern quahog)
KEGG pathway mmer04142
Organism: Mercenaria mercenaria (northern quahog) (Eukaryotes > Animals > other Protostomes > Mollusks)
The steps and any description are KEGG's general ones. This genome's genes are matched to them by orthology.
Class: Cellular Processes > Transport and catabolism

Lysosomes are membrane-delimited organelles in animal cells serving as the cell's main digestive compartment to which all sorts of macromolecules are delivered for degradation. They contain more than 40 hydrolases in an acidic environment (pH of about 5). After synthesis in the ER, lysosomal enzymes are decorated with mannose-6-phosphate residues, which are recognized by mannose-6-phosphate receptors in the trans-Golgi network. They are packaged into clathrin-coated vesicles and are transported to late endosomes. Substances for digestion are acquired by the lysosomes via a series of processes including endocytosis, phagocytosis, and autophagy.

Genes:
* 123560057: V-type proton ATPase 116 kDa subunit a 1-like isoform X1 [K02154]
* 123563136: V-type proton ATPase 116 kDa subunit a 1-like isoform X1 [K02154]
* 123550569: V-type proton ATPase subunit d-like [K02146]
* 123540245: V-type proton ATPase subunit H-like [K02144]
* 123528606: V-type proton ATPase subunit S1-like [K03662]
* 128556890: V-type proton ATPase 16 kDa proteolipid subunit c-like [K02155]
* 128556898: V-type proton ATPase 16 kDa proteolipid subunit c-like [K02155]
* 128555501: V-type proton ATPase 21 kDa proteolipid subunit c''-like [K03661]
* 123566068: dmX-like protein 2 isoform X2 [K24155]
* 123549386: WD repeat-containing protein 7-like isoform X1 [K24738]
* 123543400: nuclear receptor coactivator 7-like isoform X1 [K25442]
* 123548864: lysosomal protective protein-like isoform X1 [K13289; EC 3.4.16.5]
* 123540194: cathepsin B-like isoform X2 [K01363; EC 3.4.22.1]
* 123528583: dipeptidyl peptidase 1-like [K01275; EC 3.4.14.1]
* 123539634: dipeptidyl peptidase 1-like [K01275; EC 3.4.14.1]
* 123537379: lysosomal aspartic protease-like isoform X1 [K01379; EC 3.4.23.5]
* 123527709: cysteine proteinase 1-like [K01373; EC 3.4.22.41]
* 123566447: uncharacterized protein LOC123566447 [K01373; EC 3.4.22.41]
* 123533619: procathepsin L-like [K01371; EC 3.4.22.38]
* 123533940: procathepsin L-like [K01371; EC 3.4.22.38]
* 123534315: procathepsin L-like [K01371; EC 3.4.22.38]
* 123556631: cathepsin K-like [K01371; EC 3.4.22.38]
* 123556894: cystein proteinase inhibitor protein salarin-like [K01365; EC 3.4.22.15]
* 123549310: procathepsin L-like [K01365; EC 3.4.22.15]
* 123549311: cathepsin 8-like [K01365; EC 3.4.22.15]
* 123549530: procathepsin L-like [K01365; EC 3.4.22.15]
* 123552268: procathepsin L-like [K01365; EC 3.4.22.15]
* 123541845: procathepsin L-like [K01365; EC 3.4.22.15]
* 123552269: procathepsin L-like [K01365; EC 3.4.22.15]
* 123542259: procathepsin L-like [K01365; EC 3.4.22.15]
* 123542312: cathepsin L-like [K01365; EC 3.4.22.15]
* 123542545: cathepsin L-like [K01365; EC 3.4.22.15]
* 123542641: procathepsin L-like [K01365; EC 3.4.22.15]
* 123542652: procathepsin L-like [K01365; EC 3.4.22.15]
* 123542666: procathepsin L-like [K01365; EC 3.4.22.15]
* 123542787: procathepsin L-like [K01365; EC 3.4.22.15]
* 123542922: procathepsin L-like [K01365; EC 3.4.22.15]
* 123556885: cathepsin O-like [K01374; EC 3.4.22.42]
* 123548727: procathepsin L-like [K01375; EC 3.4.22.43]
* 123549029: cathepsin Z-like [K08568; EC 3.4.18.1]
* 123557208: beta-galactosidase-like isoform X1 [K12309; EC 3.2.1.23]
* 123564304: lysosomal alpha-glucosidase-like isoform X1 [K12316; EC 3.2.1.20]
* 123564789: lysosomal alpha-glucosidase-like isoform X1 [K12316; EC 3.2.1.20]
* 123523386: lysosomal acid glucosylceramidase-like [K01201; EC 3.2.1.45]
* 123524672: lysosomal acid glucosylceramidase-like [K01201; EC 3.2.1.45]
* 123524673: lysosomal acid glucosylceramidase-like [K01201; EC 3.2.1.45]
* 123524675: lysosomal acid glucosylceramidase-like [K01201; EC 3.2.1.45]
* 123547093: alpha-L-iduronidase-like [K01217; EC 3.2.1.76]
* 123556288: alpha-galactosidase A-like [K01204; EC 3.2.1.49]
* 123556509: alpha-N-acetylgalactosaminidase-like isoform X2 [K01204; EC 3.2.1.49]
* 123556588: alpha-N-acetylgalactosaminidase-like [K01204; EC 3.2.1.49]
* 123557012: alpha-N-acetylgalactosaminidase-like [K01204; EC 3.2.1.49]
* 123557021: alpha-N-acetylgalactosaminidase-like [K01204; EC 3.2.1.49]
* 123557150: alpha-N-acetylgalactosaminidase-like isoform X1 [K01204; EC 3.2.1.49]
* 123557964: alpha-N-acetylgalactosaminidase-like [K01204; EC 3.2.1.49]
* 123557151: alpha-N-acetylgalactosaminidase-like [K01204; EC 3.2.1.49]
* 123524952: alpha-N-acetylglucosaminidase-like isoform X1 [K01205; EC 3.2.1.50]
* 123524953: alpha-N-acetylglucosaminidase-like isoform X2 [K01205; EC 3.2.1.50]
* 123546698: galactocerebrosidase-like isoform X1 [K01202; EC 3.2.1.46]
* 123546785: galactocerebrosidase-like isoform X1 [K01202; EC 3.2.1.46]
* 123533402: beta-glucuronidase-like [K01195; EC 3.2.1.31]
* 123533553: beta-glucuronidase-like isoform X1 [K01195; EC 3.2.1.31]
* 123529957: alpha-L-fucosidase-like isoform X3 [K01206; EC 3.2.1.51]
* 123566711: beta-hexosaminidase-like [K12373; EC 3.2.1.52]
* 123522996: beta-hexosaminidase subunit beta-like isoform X1 [K12373; EC 3.2.1.52]
* 123536141: beta-hexosaminidase-like [K12373; EC 3.2.1.52]
* 123536570: beta-hexosaminidase-like [K12373; EC 3.2.1.52]
* 123549776: beta-hexosaminidase subunit alpha-like [K12373; EC 3.2.1.52]
* 123549777: beta-hexosaminidase subunit beta-like [K12373; EC 3.2.1.52]
* 123528490: beta-hexosaminidase-like [K12373; EC 3.2.1.52]
* 123541004: beta-hexosaminidase-like [K12373; EC 3.2.1.52]
* 123530877: beta-hexosaminidase-like [K12373; EC 3.2.1.52]
* 123530878: N,N'-diacetylchitobiase-like [K12373; EC 3.2.1.52]
* 123566078: beta-hexosaminidase subunit alpha-like isoform X1 [K12373; EC 3.2.1.52]
* 123559986: beta-mannosidase-like isoform X1 [K01192; EC 3.2.1.25]
* 123562029: lysosomal alpha-mannosidase-like isoform X1 [K12311; EC 3.2.1.24]
* 123562785: lysosomal alpha-mannosidase-like [K12311; EC 3.2.1.24]
* 123526145: hyaluronidase-1-like [K01197; EC 3.2.1.35]
* 123526146: hyaluronidase-1-like isoform X1 [K01197; EC 3.2.1.35]
* 123533174: arylsulfatase B-like [K01135; EC 3.1.6.12]
* 123524425: arylsulfatase B-like [K01135; EC 3.1.6.12]
* 123524426: arylsulfatase B-like [K01135; EC 3.1.6.12]
* 123535271: arylsulfatase J-like [K01135; EC 3.1.6.12]
* 123536045: arylsulfatase B-like [K01135; EC 3.1.6.12]
* 123559437: arylsulfatase B-like isoform X1 [K01135; EC 3.1.6.12]
* 123559558: arylsulfatase B-like isoform X1 [K01135; EC 3.1.6.12]
* 123527601: arylsulfatase B-like [K01135; EC 3.1.6.12]
* 123529033: arylsulfatase B-like [K01135; EC 3.1.6.12]
* 123529331: arylsulfatase B-like [K01135; EC 3.1.6.12]
* 123554240: arylsulfatase B-like isoform X1 [K01135; EC 3.1.6.12]
* 123554874: arylsulfatase B-like [K01135; EC 3.1.6.12]
* 123548759: N-acetylgalactosamine-6-sulfatase-like isoform X1 [K01132; EC 3.1.6.4]
* 128553519: N-acetylglucosamine-6-sulfatase-like [K01137; EC 3.1.6.14]
* 123545463: iduronate 2-sulfatase-like [K01136; EC 3.1.6.13]
* 123546109: iduronate 2-sulfatase-like [K01136; EC 3.1.6.13]
* 123556889: iduronate 2-sulfatase-like isoform X1 [K01136; EC 3.1.6.13]
* 123562141: iduronate 2-sulfatase-like [K01136; EC 3.1.6.13]
* 123562143: iduronate 2-sulfatase-like [K01136; EC 3.1.6.13]
* 123541840: iduronate 2-sulfatase-like [K01136; EC 3.1.6.13]
* 123542263: iduronate 2-sulfatase-like [K01136; EC 3.1.6.13]
* 128549368: iduronate 2-sulfatase-like [K01136; EC 3.1.6.13]
* 123524313: N-sulphoglucosamine sulphohydrolase-like isoform X1 [K01565; EC 3.10.1.1]
* 123564697: N-sulphoglucosamine sulphohydrolase-like [K01565; EC 3.10.1.1]
* 123564940: lysosomal acid lipase/cholesteryl ester hydrolase-like [K01052; EC 3.1.1.13]
* 123549791: phospholipase A2 group XV-like [K06129; EC 3.1.1.5]
* 123549792: phospholipase A2 group XV-like [K06129; EC 3.1.1.5]
* 123561497: plancitoxin-1-like [K01158; EC 3.1.22.1]
* 123522827: prostatic acid phosphatase-like [K14410; EC 3.1.3.2]
* 123531243: lysosomal acid phosphatase-like [K14410; EC 3.1.3.2]
* 123523344: tartrate-resistant acid phosphatase type 5-like [K14379; EC 3.1.3.2]
* 123523983: tartrate-resistant acid phosphatase type 5-like [K14379; EC 3.1.3.2]
* 123523985: tartrate-resistant acid phosphatase type 5-like [K14379; EC 3.1.3.2]
* 123524366: LOW QUALITY PROTEIN: tartrate-resistant acid phosphatase type 5-like [K14379; EC 3.1.3.2]
* 123533072: sphingomyelin phosphodiesterase-like [K12350; EC 3.1.4.12]
* 123556325: acid ceramidase-like [K12348; EC 3.5.1.23]
* 123556328: acid ceramidase-like [K12348; EC 3.5.1.23]
* 123556959: N(4)-(Beta-N-acetylglucosaminyl)-L-asparaginase- like [K01444; EC 3.5.1.26]
* 123556960: N(4)-(Beta-N-acetylglucosaminyl)-L-asparaginase- like [K01444; EC 3.5.1.26]
* 123558012: putative N(4)-(beta-N-acetylglucosaminyl)-L-asparaginase GE19290 [K01444; EC 3.5.1.26]
* 123522908: uncharacterized protein LOC123522908 isoform X1 [K12383]
* 123523068: ganglioside GM2 activator-like [K12383]
* 123557113: ganglioside GM2 activator-like [K12383]
* 123557115: ganglioside GM2 activator-like [K12383]
* 123557116: ganglioside GM2 activator-like [K12383]
* 123557120: ganglioside GM2 activator-like isoform X1 [K12383]
* 123557121: ganglioside GM2 activator-like [K12383]
* 123557122: ganglioside GM2 activator-like isoform X1 [K12383]
* 123557125: ganglioside GM2 activator-like isoform X1 [K12383]
* 123557398: ganglioside GM2 activator-like isoform X1 [K12383]
* 123557962: uncharacterized protein LOC123557962 [K12383]
* 123558375: ganglioside GM2 activator-like [K12383]
* 123526225: ganglioside GM2 activator-like [K12383]
* 123552282: uncharacterized protein LOC123552282 isoform X1 [K12383]
* 123552465: ganglioside GM2 activator-like [K12383]
* 123553281: uncharacterized protein LOC123553281 [K12383]
* 123553582: ganglioside GM2 activator-like [K12383]
* 123553583: ganglioside GM2 activator-like [K12383]
* 123553584: ganglioside GM2 activator-like [K12383]
* 123565869: ganglioside GM2 activator-like [K12383]
* 123565872: ganglioside GM2 activator-like [K12383]
* 123565873: ganglioside GM2 activator-like [K12383]
* 123557250: lysosomal thioesterase PPT2-A-like isoform X1 [K01074; EC 3.1.2.22]
* 123524924: palmitoyl-protein thioesterase 1-like isoform X1 [K01074; EC 3.1.2.22]
* 123562734: lysosomal thioesterase PPT2-A-like [K01074; EC 3.1.2.22]
* 123555152: uncharacterized protein LOC123555152 isoform X1 [K06528]
* 123556647: uncharacterized protein LOC123556647 [K06528]
* 123553938: lysosome-associated membrane glycoprotein 1-like [K06528]
* 123554934: lysosome-associated membrane glycoprotein 1-like [K06528]
* 123539060: CD63 antigen-like [K06497]
* 128550653: CD63 antigen-like [K06497]
* 123557503: lysosome membrane protein 2-like [K12384]
* 123525865: protein patched homolog 1-like isoform X1 [K12385]
* 123540402: NPC intracellular cholesterol transporter 1-like [K12385]
* 123545691: NPC intracellular cholesterol transporter 2-like [K13443]
* 123545786: NPC intracellular cholesterol transporter 2-like [K13443]
* 123531721: uncharacterized protein LOC123531721 [K13443]
* 123532151: ecdysteroid-regulated 16 kDa protein-like [K13443]
* 123532843: NPC intracellular cholesterol transporter 2-like isoform X1 [K13443]
* 123544270: NPC intracellular cholesterol transporter 2-like [K13443]
* 123525214: cystinosin-like isoform X1 [K12386]
* 123556080: sialin-like [K12301]
* 123534184: uncharacterized transporter slc-17.2-like isoform X1 [K12301]
* 123547118: uncharacterized transporter slc-17.2-like isoform X2 [K12301]
* 123548083: sialin-like [K12301]
* 123526123: sialin-like [K12301]
* 123526315: sialin-like [K12301]
* 123527219: sialin-like [K12301]
* 123561827: sialin-like isoform X1 [K12301]
* 123528319: sialin-like [K12301]
* 123562096: sialin-like isoform X1 [K12301]
* 128549561: sialin-like [K12301]
* 128549567: sialin-like isoform X1 [K12301]
* 123561460: natural resistance-associated macrophage protein 2-like isoform X1 [K21398]
* 123531811: natural resistance-associated macrophage protein 2-like isoform X1 [K21398]
* 123525059: lysosomal-associated transmembrane protein 4A-like [K12387]
* 123525550: ATP-binding cassette sub-family A member 2-like isoform X1 [K05642]
* 123538262: ATP-binding cassette sub-family A member 2-like isoform X1 [K05642]
* 123533140: ABC-type oligopeptide transporter ABCB9-like [K05656]
* 123534768: ABC-type oligopeptide transporter ABCB9-like [K05656]
* 123535370: ABC-type oligopeptide transporter ABCB9-like isoform X1 [K05656]
* 123551649: sialomucin core protein 24-like [K06546]
* 123552564: integumentary mucin A.1-like isoform X1 [K06546]
* 123529215: sortilin-like [K12388]
* 123529672: sortilin-like isoform X5 [K12388]
* 123536707: battenin-like isoform X1 [K12389]
* 123556533: ceroid-lipofuscinosis neuronal protein 5 homolog [K12390]
* 123557841: major facilitator superfamily domain-containing protein 8-like isoform X1 [K12307]
* 123558611: major facilitator superfamily domain-containing protein 8-like [K12307]
* 123526283: uncharacterized protein LOC123526283 [K12307]
* 123564591: heparan-alpha-glucosaminide N-acetyltransferase-like isoform X5 [K10532; EC 2.3.1.78]
* 123564772: heparan-alpha-glucosaminide N-acetyltransferase-like [K10532; EC 2.3.1.78]
* 123531661: heparan-alpha-glucosaminide N-acetyltransferase-like isoform X1 [K10532; EC 2.3.1.78]
* 123529982: formylglycine-generating enzyme-like [K13444; EC 1.8.3.7]
* 123536730: N-acetylglucosamine-1-phosphotransferase subunits alpha/beta-like isoform X1 [K08239; EC 2.7.8.17]
* 123550858: N-acetylglucosamine-1-phosphotransferase subunits alpha/beta-like [K08239; EC 2.7.8.17]
* 123564953: N-acetylglucosamine-1-phosphotransferase subunit gamma-like [K10087]
* 123548672: N-acetylglucosamine-1-phosphodiester alpha-N-acetylglucosaminidase-like [K01125; EC 3.1.4.45]
* 123552344: cation-independent mannose-6-phosphate receptor-like isoform X1 [K06564]
* 123526485: cation-dependent mannose-6-phosphate receptor-like [K10089]
* 123532632: cation-dependent mannose-6-phosphate receptor-like [K10089]
* 123540633: clathrin light chain B-like isoform X1 [K04645]
* 123534478: clathrin heavy chain 1 isoform X1 [K04646]
* 123549419: AP-1 complex subunit gamma-1-like isoform X1 [K12391]
* 123533744: AP-1 complex subunit beta-1-like [K12392]
* 123525013: AP-1 complex subunit mu-1 isoform X1 [K12393]
* 123525015: AP-1 complex subunit mu-1-like [K12393]
* 123555455: AP-1 complex subunit sigma-2 isoform X1 [K12394]
* 123525106: LOW QUALITY PROTEIN: AP-3 complex subunit delta-1-like [K12396]
* 123537834: AP-3 complex subunit beta-2-like isoform X1 [K12397]
* 123523115: LOW QUALITY PROTEIN: AP-3 complex subunit mu-2-like [K12398]
* 123564455: AP-3 complex subunit sigma-1-like isoform X1 [K12399]
* 123557463: AP-4 complex subunit epsilon-1-like isoform X1 [K12400]
* 123550789: AP-4 complex subunit beta-1-like isoform X1 [K12401]
* 123535709: AP-4 complex subunit mu-1-like isoform X1 [K12402]
* 123539440: AP-4 complex subunit sigma-1-like isoform X3 [K12403]
* 123563839: ADP-ribosylation factor-binding protein GGA1-like isoform X1 [K12404]
* 123550303: uncharacterized protein DDB_G0285917-like [K04992]
* 123549421: lipopolysaccharide-induced tumor necrosis factor-alpha factor homolog [K19363]
* 123563827: lipopolysaccharide-induced tumor necrosis factor-alpha factor homolog isoform X5 [K19363]

Compounds on the reference map, across all species:
ATP; ADP; D-Mannose; D-Mannose 6-phosphate

Related pathways:
* Other glycan degradation; Glycosaminoglycan degradation; SNARE interactions in vesicular transport; Autophagy - animal; Endocytosis
